Organism: Zea mays CML103
Source: MaizeGDB_E2P2_CML103 E2P2 pathway table (computationally predicted pathway/genome database)

Steps:
1. chorismate + L-glutamine => 4-amino-4-deoxychorismate + L-glutamate (EC 2.6.1.85)
   enzyme: aminodeoxychorismate synthase, encoded by Zm00021ab277300
2. 4-amino-4-deoxychorismate => H+ + 4-aminobenzoate + pyruvate (EC 4.1.3.38)
   enzyme: aminodeoxychorismate lyase, encoded by Zm00021ab119250, Zm00021ab197440, Zm00021ab240600

Genes (4): Zm00021ab277300, Zm00021ab119250, Zm00021ab197440, Zm00021ab240600

This is the pathway 4-aminobenzoate biosynthesis

Identifier: PWY-6543
Synonyms: pABA biosynthesis I; plastidial PABA biosynthesis; PABA biosynthesis in plastids; p-aminobenzoate biosynthesis I
Pathway class: 4-Aminobenzoate Biosynthesis
Linked pathways: 4-aminobenzoate -> tetrahydrofolate biosynthesis
Evidence in the reference record: experimental

Summary (from the reference record of this pathway):
4-Aminobenzoate is an important metabolic intermediate, leading to the biosynthesis of various products such as folates, ubiquinone (in eukaryotes), and various bacterial antibiotics (e.g.. candicidin). 4-Aminobenzoate is produced from chorismate in two steps. In the first step EC 2.6.1.85, aminodeoxychorismate synthase, synthesizes 4-amino-4-deoxychorismate from chorismate and L-glutamine. The enzyme is composed from two subunit, PabA and PabB (in some organisms they are fused together into a bifunctional protein). PabA functions as a glutaminase, but only when in complex with PabB. PabB is an aminodeoxychorismate synthase that utilizes chorismate, and the nacent ammonia derived from glutamine hydrolysis by PabA, as substrates. In the absence of PabA, PabB can utilize added ammonia (at a reduced rate) to aminate chorismate and produce 4-amino-4-deoxychorismate [PMID 1637823, 2251281]. In the second step EC 4.1.3.38, aminodeoxychorismate lyase (PabC), forms the final product. The reaction involves the elimination of pyruvate from 4-amino-4-deoxychorismate with concomitant aromatization of the cyclohexadiene ring. The enzyme is classified as an α,β-lyase of the fold-type IV family, and requires pyridoxal 5'-phosphate for activity [PMID 11011151].
